Cell cycle organisation > DNA replication > telomere replication > telomerase ribonucleoprotein complex > associated component POT
Physcomitrium patens, MapMan bin assignment (PLAZA 5.0)

Identifier: 13.2.5.1.2
Parent bin: Cell cycle organisation > DNA replication > telomere replication > telomerase ribonucleoprotein complex

Genes assigned to this bin (1):
- LOC112295609 (protection of telomeres protein 1a)
